# TBL3
Organism: Homo sapiens
Evidence: text mining, prediction, high-throughput screens or automatic expansion of pathway diagrams; not curated as such by hand
Identifier: Q12788
Protein name: Transducin beta-like protein 3

Text-mined or predicted regulation:
- Transcription factors without a cited paper, each regulates transcription of TBL3: ATF3, NR3C1, SRF, YY1 [ENCODE-proximal]; E2F4 [ARACNe-GTEx, PAZAR, DoRothEA confidence D]; EGR1, ETS1, FOXP1 [PAZAR, DoRothEA confidence D]; LEF1, SREBF2 [ReMap, DoRothEA confidence D]